MapMan bin: Protein homeostasis > ubiquitin-proteasome system > ubiquitin-fold protein conjugation > ubiquitin conjugation (ubiquitylation) > ubiquitin-ligase E3 activities > RBR-type E3 ligase activities > plant-specific E3 ubiquitin ligase (RSL/RFA)
Species: Lonicera japonica
Database: MapMan bin assignment (PLAZA 5.0)
Identifier: 19.2.2.1.4.4.4
Parent bin: Protein homeostasis > ubiquitin-proteasome system > ubiquitin-fold protein conjugation > ubiquitin conjugation (ubiquitylation) > ubiquitin-ligase E3 activities > RBR-type E3 ligase activities

Genes assigned to this bin (8):
Lj9A378T61, Lj1A1142T64, Lj4P746T53, Lj7A693T93, Lj2A1036T54, Lj1C184T3, Lj1A184T43, Lj5C83T10
